Organism: Vescimonas coprocola. Proteins placed by automatic annotation (unreviewed entries).

Sub-pathway: chorismate from D-erythrose 4-phosphate and phosphoenolpyruvate
Step 2 of 7: 3-dehydroquinate synthase (EC 4.2.3.4). Genes: aroB (MM50RIKEN_17940, A0A810Q932)
  7-phospho-2-dehydro-3-deoxy-D-arabino-heptonate = 3-dehydroquinate + phosphate [RHEA:21968]
Step 3 of 7: 3-dehydroquinate dehydratase (EC 4.2.1.10). Genes: aroQ (MM50RIKEN_17900, A0A810Q6X5)
  3-dehydroquinate = 3-dehydroshikimate + H2O [RHEA:21096]
Step 4 of 7: shikimate dehydrogenase (NADP(+)) (EC 1.1.1.25). Genes: aroE (MM50RIKEN_17890, A0A810Q8N0)
  shikimate + NADP(+) = 3-dehydroshikimate + NADPH + H(+) [RHEA:17737]
Step 5 of 7: shikimate kinase (EC 2.7.1.71). Genes: aroK (MM50RIKEN_17910, A0A810Q116)
  shikimate + ATP = 3-phosphoshikimate + ADP + H(+) [RHEA:13121]
Step 6 of 7: 3-phosphoshikimate 1-carboxyvinyltransferase (EC 2.5.1.19). Genes: aroA (MM50RIKEN_17930, A0A810Q215)
  3-phosphoshikimate + phosphoenolpyruvate = 5-O-(1-carboxyvinyl)-3-phosphoshikimate + phosphate [RHEA:21256]

Not placed at a step:
Other members. Genes: MM50RIKEN_17920 (A0A810Q115)

Pathway: chorismate biosynthesis (metabolic intermediate biosynthesis) in Vescimonas coprocola.
